A KEGG organism pathway
Organism: Telopea speciosissima (New South Wales waratah) (Eukaryotes > Plants > Eudicots > Protea family)
Genes are placed on KEGG's reference pathway by orthology. The organism may not use every step.

[Genes]
* 122641718: beta-galactosidase [K01190; EC 3.2.1.23]
* 122654446: beta-galactosidase 17 isoform X1 [K12309; EC 3.2.1.23]
* 122642209: beta-hexosaminidase 2-like [K12373; EC 3.2.1.52]
* 122644198: beta-hexosaminidase 2-like [K12373; EC 3.2.1.52]
* 122666663: beta-hexosaminidase 3-like isoform X1 [K12373; EC 3.2.1.52]
* 122672882: beta-hexosaminidase 1 [K12373; EC 3.2.1.52]
* 122649510: alpha-mannosidase isoform X1 [K01191; EC 3.2.1.24]
* 122654830: alpha-mannosidase At3g26720-like isoform X1 [K01191; EC 3.2.1.24]
* 122671479: probable alpha-mannosidase At5g13980 isoform X1 [K01191; EC 3.2.1.24]
* 122667817: cytosolic endo-beta-N-acetylglucosaminidase 1-like isoform X1 [K01227; EC 3.2.1.96]
* 122652590: alpha-L-fucosidase 1-like [K01206; EC 3.2.1.51]
* 122654801: alpha-L-fucosidase 1-like [K01206; EC 3.2.1.51]
* 122664977: alpha-L-fucosidase 1-like [K01206; EC 3.2.1.51]
* 122658132: alpha-L-fucosidase 2-like isoform X1 [K15923; EC 3.2.1.51]
* 122658595: alpha-L-fucosidase 2-like [K15923; EC 3.2.1.51]
* 122665360: probable isoaspartyl peptidase/L-asparaginase 3 isoform X1 [K01444; EC 3.5.1.26]
* 122654057: non-lysosomal glucosylceramidase [K17108; EC 3.2.1.45]
* 122654330: non-lysosomal glucosylceramidase-like [K17108; EC 3.2.1.45]
* 122654331: non-lysosomal glucosylceramidase-like [K17108; EC 3.2.1.45]

This pathway is Other glycan degradation - Telopea speciosissima (New South Wales waratah).
KEGG pathway tss00511
Class: Metabolism > Glycan biosynthesis and metabolism
